MapMan bin: Carbohydrate metabolism > gluconeogenesis
Species: Brassica oleracea
Database: MapMan bin assignment (PLAZA 5.0)
Identifier: 3.10
Parent bin: Carbohydrate metabolism
Child terms with annotated genes: Carbohydrate metabolism > gluconeogenesis > phosphoenolpyruvate carboxykinase (4); Carbohydrate metabolism > gluconeogenesis > pyruvate orthophosphate dikinase activity (8); Carbohydrate metabolism > gluconeogenesis > cytosolic fructose-1,6-bisphosphatase (2)

Carbohydrate metabolism > gluconeogenesis > phosphoenolpyruvate carboxykinase (4):
- BolC1t00128H
- BolC2t12495H
- BolC3t18265H
- BolC7t46683H

Carbohydrate metabolism > gluconeogenesis > pyruvate orthophosphate dikinase activity (8):
- BolC1t01464H
- BolC1t02682H
- BolC1t05929H
- BolC1t05935H
- BolC1t05939H
- BolC5t35125H
- BolC5t35131H
- BolC7t45243H

Carbohydrate metabolism > gluconeogenesis > cytosolic fructose-1,6-bisphosphatase (2):
- BolC4t23189H
- BolC8t47598H
